Organism: Hydrogenophaga pseudoflava. Proteins placed by automatic annotation (unreviewed entries).

Sub-pathway: L-glutamate 5-semialdehyde from L-glutamate
Step 1 of 2: glutamate 5-kinase (EC 2.7.2.11). Genes: proB (HPF_19495, A0A4P6X134)
  L-glutamate + ATP = L-glutamyl 5-phosphate + ADP [RHEA:14877]
Step 2 of 2: glutamate-5-semialdehyde dehydrogenase (EC 1.2.1.41). Genes: proA3 (HPF_21900, A0A4P6X5Y8)
  L-glutamate 5-semialdehyde + phosphate + NADP(+) = L-glutamyl 5-phosphate + NADPH + H(+) [RHEA:19541]

Sub-pathway: L-proline from L-glutamate 5-semialdehyde
Step 1 of 1: pyrroline-5-carboxylate reductase (EC 1.5.1.2). Genes: proC (HPF_02940, A0A4P6WS68)
  L-proline + NADP(+) = (S)-1-pyrroline-5-carboxylate + NADPH + 2 H(+) [RHEA:14109]
  L-proline + NAD(+) = (S)-1-pyrroline-5-carboxylate + NADH + 2 H(+) [RHEA:14105]

Pathway: L-proline biosynthesis (amino-acid biosynthesis) in Hydrogenophaga pseudoflava.
